A KEGG organism pathway
Organism: Dermatobacter hominis (Prokaryotes > Bacteria > Actinomycetota > Dermatobacter)
Projected from a reference pathway through KEGG orthologs, so not all of it need apply to this organism.
Only part of this genome's gene assignments is listed here.

Reactions:
* Chorismate => Anthranilate. Chorismate + L-Glutamine <=> Anthranilate + Pyruvate + L-Glutamate (R00986, EC 4.1.3.27). Catalysed by anthranilate synthase component I: LH044_00515; anthranilate synthase component II: LH044_12930.

Name of this pathway: Phenazine biosynthesis - Dermatobacter hominis
KEGG pathway dhi00405
Class: Metabolism > Biosynthesis of other secondary metabolites
